Organism: Candidatus Fukatsuia symbiotica 5D, genome GCF_003122425.1 (Gammaproteobacteria); 7 of 16 orthologous groups of one pathway present.

- RpoA, DNA-directed RNA polymerase, alpha subunit/40 kD subunit (COG0202): CCS41_RS11150 (WP_072550044.1, 334 aa)
- RpoC, DNA-directed RNA polymerase, beta' subunit/160 kD subunit (COG0086): CCS41_RS10470 (WP_072550082.1, 1406 aa)
- RpoD, DNA-directed RNA polymerase, sigma subunit (sigma70/sigma32) (COG0568): CCS41_RS03885 (WP_072551033.1, 339 aa), CCS41_RS07405 (WP_275887691.1, 634 aa), CCS41_RS13025 (WP_072550594.1, 285 aa)
- RpoE, DNA-directed RNA polymerase specialized sigma subunit, sigma24 family (COG1595): CCS41_RS10660 (WP_072550111.1, 191 aa)
- RpoN, DNA-directed RNA polymerase specialized sigma subunit, sigma54 homolog (COG1508): CCS41_RS11565 (WP_072550745.1, 477 aa)
- RpoZ, DNA-directed RNA polymerase, subunit K/omega (COG1758): CCS41_RS13355 (WP_072550468.1, 86 aa)
- FliA, DNA-directed RNA polymerase specialized sigma subunit (COG1191): CCS41_RS09500 (WP_072551043.1, 230 aa)
Not found in this genome: RpoB (COG0085), RpoE (COG3343), RpoEps (COG5503), RpoF (COG1460), RPB5 (COG2012), RPB7 (COG1095), RPB9 (COG1594), RPB11 (COG1761), RPC10 (COG1996)

Pathway or system: RNA polymerase.
